Guanine degradation in Merops nubicus

Class: Purine metabolism. Proteins placed by automatic annotation (unreviewed entries).

Sub-pathway: xanthine from guanine
Step 1 of 1: guanine deaminase (EC 3.5.4.3). Genes: N331_05020 (A0A091QUD5)
  guanine + H2O + H(+) = xanthine + NH4(+) [RHEA:14665]
